Pathway: Carbon fixation in photosynthetic organisms - Neorickettsia findlayensis
KEGG pathway nef00710
Organism: Neorickettsia findlayensis (Prokaryotes > Bacteria > Alphaproteobacteria > Neorickettsia)
Derived from the reference map by orthology, which does not show that the pathway is active here.
Class: Metabolism > Energy metabolism

## CAM (Crassulacean acid metabolism), light (module M00169, complete in this genome)
1. (S)-Malate <=> Pyruvate + CO2. (S)-Malate + NADP+ <=> Pyruvate + CO2 + NADPH + H+ (R00216, EC 1.1.1.40). Catalysed by malate dehydrogenase (oxaloacetate-decarboxylating)(NADP+): GP480_01675.
2. Pyruvate => Phosphoenolpyruvate. ATP + Pyruvate + Orthophosphate <=> AMP + Phosphoenolpyruvate + Diphosphate (R00206, EC 2.7.9.1). Catalysed by pyruvate, orthophosphate dikinase: GP480_01485.

## Reductive pentose phosphate cycle (Calvin cycle) (module M00165, partly present)
1. CO2 + D-Ribulose 1,5-bisphosphate => 3-Phospho-D-glycerate. Reaction R00024. No gene is listed for this step.
2. 3-Phospho-D-glycerate => 3-Phospho-D-glyceroyl phosphate. ATP + 3-Phospho-D-glycerate <=> ADP + 3-Phospho-D-glyceroyl phosphate (R01512, EC 2.7.2.3). Catalysed by phosphoglycerate kinase: pgk (GP480_01730).
3. 3-Phospho-D-glyceroyl phosphate => D-Glyceraldehyde 3-phosphate. D-Glyceraldehyde 3-phosphate + Orthophosphate + NAD+ <=> 3-Phospho-D-glyceroyl phosphate + NADH + H+ (R01061, EC 1.2.1.12). Catalysed by glyceraldehyde 3-phosphate dehydrogenase (phosphorylating): gap (GP480_01725).
4. D-Glyceraldehyde 3-phosphate <=> Glycerone phosphate (R01015, EC 5.3.1.1). Catalysed by triosephosphate isomerase (TIM): tpiA (GP480_00985).
5. D-Glyceraldehyde 3-phosphate + Glycerone phosphate => D-Fructose 1,6-bisphosphate. D-Fructose 1,6-bisphosphate <=> Glycerone phosphate + D-Glyceraldehyde 3-phosphate (R01068, EC 4.1.2.13). Catalysed by fructose-bisphosphate aldolase, class I: GP480_00540.
6. D-Fructose 1,6-bisphosphate => D-Fructose 6-phosphate. D-Fructose 1,6-bisphosphate + H2O <=> D-Fructose 6-phosphate + Orthophosphate (R00762, EC 3.1.3.11). Catalysed by fructose-1,6-bisphosphatase II / sedoheptulose-1,7-bisphosphatase: GP480_02405.
7. D-Fructose 6-phosphate + D-Glyceraldehyde 3-phosphate <=> D-Erythrose 4-phosphate + D-Xylulose 5-phosphate (R01067, EC 2.2.1.1). Catalysed by transketolase: GP480_02865.
8. D-Erythrose 4-phosphate + Glycerone phosphate => Sedoheptulose 1,7-bisphosphate. Sedoheptulose 1,7-bisphosphate <=> Glycerone phosphate + D-Erythrose 4-phosphate (R01829, EC 4.1.2.13). Catalysed by fructose-bisphosphate aldolase, class I: GP480_00540.
9. From the product of step 7: D-Erythrose 4-phosphate + D-Fructose 6-phosphate => Sedoheptulose 7-phosphate + D-Glyceraldehyde 3-phosphate. Sedoheptulose 7-phosphate + D-Glyceraldehyde 3-phosphate <=> D-Erythrose 4-phosphate + D-Fructose 6-phosphate (R08575, EC 2.2.1.2). Catalysed by transaldolase: fsa (GP480_03100).
10. From the product of step 8: Sedoheptulose 1,7-bisphosphate => Sedoheptulose 7-phosphate. Sedoheptulose 1,7-bisphosphate + H2O <=> Sedoheptulose 7-phosphate + Orthophosphate (R01845, EC 3.1.3.11, 3.1.3.37). Catalysed by fructose-1,6-bisphosphatase II / sedoheptulose-1,7-bisphosphatase: GP480_02405.
11. Sedoheptulose 7-phosphate + D-Glyceraldehyde 3-phosphate <=> D-Ribose 5-phosphate + D-Xylulose 5-phosphate (R01641, EC 2.2.1.1). Catalysed by transketolase: GP480_02865.
12. D-Ribose 5-phosphate <=> D-Ribulose 5-phosphate (R01056, EC 5.3.1.6). Catalysed by ribose 5-phosphate isomerase B: rpiB (GP480_00830).
13. From the product of step 11: D-Xylulose 5-phosphate => D-Ribulose 5-phosphate. D-Ribulose 5-phosphate <=> D-Xylulose 5-phosphate (R01529, EC 5.1.3.1). Catalysed by ribulose-phosphate 3-epimerase: rpe (GP480_01370).
14. D-Ribulose 5-phosphate => D-Ribulose 1,5-bisphosphate. Reaction R01523. No gene is listed for this step.

## Further reactions
Oxaloacetate => (S)-Malate. (S)-Malate + NAD+ <=> Oxaloacetate + NADH + H+ (R00342, EC 1.1.1.37). Catalysed by malate dehydrogenase: GP480_03880.

## Modules complete in this genome
CAM (Crassulacean acid metabolism), light (M00169)
